Organism: Microbispora catharanthi. Proteins placed by automatic annotation (unreviewed entries).

Sub-pathway: pyridoxine 5'-phosphate from D-erythrose 4-phosphate
Step 3 of 5: phosphoserine transaminase (EC 2.6.1.52). Genes: serC (FH610_040160, A0A5N6B160)
  O-phospho-L-serine + 2-oxoglutarate = 3-phosphooxypyruvate + L-glutamate [RHEA:14329]
  4-(phosphooxy)-L-threonine + 2-oxoglutarate = (R)-3-hydroxy-2-oxo-4-phosphooxybutanoate + L-glutamate [RHEA:16573]

Pathway: pyridoxine 5'-phosphate biosynthesis (cofactor biosynthesis) in Microbispora catharanthi.
